# Virion - Flavivirus and Alphavirus - Anguilla anguilla (European eel)
KEGG pathway aang03264
Organism: Anguilla anguilla (European eel) (Eukaryotes > Animals > Fishes > other Teleostei)
Genes are placed on KEGG's reference pathway by orthology. The organism may not use every step.
Class: Genetic Information Processing > Information processing in viruses

Genes
- tyro3 (118222539): tyrosine-protein kinase receptor TYRO3 [K05116; EC 2.7.10.1]
- 118223348: hepatitis A virus cellular receptor 1 [K20413]
- havcr1 (118236346): hepatitis A virus cellular receptor 1 [K20413]
